AGORA2 Plesiomonas shigelloides GN7: Sulfur metabolism
Organism: Plesiomonas shigelloides GN7
5 reactions and 7 genes.
Reactions are grouped by the subsystem they have in other AGORA2 strains.

1. Sulfate adenyltransferase (SADT2), EC 2.7.7.4
   ATP + GTP + H2O + sulfate → 5-adenylyl sulfate(2-) + GDP + phosphate + Diphosphate  (cytoplasm)
   Genes: Plesiomonas_shigelloides_GN7__.RAST.CDS.829 and Plesiomonas_shigelloides_GN7__.RAST.CDS.830
   MetaNetX MNXR69878

2. sulfite reductase (NADPH2) (SULR), EC 1.8.2.2
   3 H2O + Hydrogen sulfide + 3 NADP+ ⇌ 5 H+ + 3 NADPH + Sulfite  (cytoplasm)
   Genes: Plesiomonas_shigelloides_GN7__.RAST.CDS.822 and Plesiomonas_shigelloides_GN7__.RAST.CDS.821
   MetaNetX MNXR84247

3. Thiosulfate Sulfurtransferase (THSFST), EC 2.8.1.1
   hydrogen cyanide + thiosulfate(2-) ⇌ H+ + Sulfite + thiocyanate  (cytoplasm)
   Genes: Plesiomonas_shigelloides_GN7__.RAST.CDS.1314
   MetaNetX MNXR68599

4. AMP,sulfite:thioredoxin-disulfide oxidoreductase(adenosine-5-phosphosulfate-forming) (PAAMOR), EC 1.8.4.10
   H2O + Phosphoadenosine phosphosulfate + Reduced thioredoxin → AMP + 2 H+ + phosphate + Sulfite + Oxidized thioredoxin  (cytoplasm)
   Genes: unknown gene and Plesiomonas_shigelloides_GN7__.RAST.CDS.823
   MetaNetX MNXR81713

5. Thioredoxin reductase (EC 1.8.1.9) (TRDRr)
   H+ + NADPH + Oxidized thioredoxin ⇌ NADP+ + Reduced thioredoxin  (cytoplasm)
   Genes: Plesiomonas_shigelloides_GN7__.RAST.CDS.121
   MetaNetX MNXR84310